Urea cycle in Bacteroides uniformis ERR2230119
Subsystem of AGORA2 Bacteroides uniformis ERR2230119, a genome-scale metabolic model of Bacteroides uniformis ERR2230119, version 2.01. It holds 3 reactions and 2 genes.

- N(2)-acetyl-L-ornithine + H2O <-> Acetate + Ornithine in the cytosol. Acetylornithine deacetylase, reversible (EC 3.5.1.14, 3.5.1.16), encoded by ERR2230119.contigs.RAST.CDS.4124.
- 2-acetamido-5-oxopentanoate + NADP+ + phosphate <-> N-acetyl-L-gamma-glutamyl phosphate(3-) + H+ + NADPH in the cytosol. N-acetyl-g-glutamyl-phosphate reductase (EC 1.2.1.38), encoded by ERR2230119.contigs.RAST.CDS.4270.
- L-Glutamate 5-semialdehyde -> 1-Pyrroline-5-carboxylate + H2O + H+ in the cytosol. L-Glutamate 5-Semialdehyde Dehydratase (Spontaneous), no gene assigned.